Disease: 3-methylglutaconic aciduria
Species: Mus musculus
Database: Rat Genome Database disease ontology annotations
Description: An organic acidemia that is characterized by elevated levels of 3-methylglutaconic acid and 3-methylglutaric acid in the urine.
Identifier: DOID:0060336
Synonyms: 3mga (3-Methylglutaconic Aciduria)
Parent terms: is a organic acidemia
Child terms with annotated genes: Barth syndrome (3); 3-methylglutaconic aciduria type 8 (1); 3-methylglutaconic aciduria type 9 (1); 3-methylglutaconic aciduria type 5 (1); 3-methylglutaconic aciduria with deafness, encephalopathy, and Leigh-like syndrome (2); 3-methylglutaconic aciduria type 1 (1); 3-methylglutaconic aciduria type 7 (2); 3-methylglutaconic aciduria type 3 (2)
Evidence codes: ISO sequence orthology

Genes annotated directly (5):
- Echs1 (enoyl Coenzyme A hydratase, short chain, 1, mitochondrial): ISO from ClinVar PMID:25741868
- Yme1l1 (YME1-like 1 (S. cerevisiae)): ISO from ClinVar
- Polg (polymerase (DNA directed), gamma): ISO from ClinVar PMID:16621917
- Clpb (ClpB caseinolytic peptidase B): ISO from ClinVar
- Dnajc19 (DnaJ heat shock protein family (Hsp40) member C19): ISO from ClinVar PMID:25741868

Further genes annotated to more specific terms (11):
Arv1, Atp2b2, Auh, Fkbp1a, Htra2, Mest, Opa1, Opa3, Serac1, Tafazzin, Timm50
